Organism: Flavobacterium piscinae. Proteins placed by automatic annotation (unreviewed entries).

Sub-pathway: iminoaspartate from L-aspartate (oxidase route)
Step 1 of 1: L-aspartate oxidase (EC 1.4.3.16). Genes: nadB (EQG68_10525, A0A4Q1KN00)
  L-aspartate + O2 = iminosuccinate + H2O2 [RHEA:25876]

Sub-pathway: quinolinate from L-kynurenine
Step 1 of 3: kynurenine 3-monooxygenase (EC 1.14.13.9). Genes: kmo (EQG68_01550, A0A4Q1L132)
  L-kynurenine + NADPH + O2 + H(+) = 3-hydroxy-L-kynurenine + NADP(+) + H2O [RHEA:20545]
Step 2 of 3: kynureninase (EC 3.7.1.3). Genes: kynU (EQG68_01510, A0A4Q1KYX9)
  L-kynurenine + H2O = anthranilate + L-alanine + H(+) [RHEA:16813]
  3-hydroxy-L-kynurenine + H2O = 3-hydroxyanthranilate + L-alanine + H(+) [RHEA:25143]
Step 3 of 3: 3-hydroxyanthranilate 3,4-dioxygenase (EC 1.13.11.6). Genes: nbaC (EQG68_04330, A0A4Q1KX44)
  3-hydroxyanthranilate + O2 = (2Z,4Z)-2-amino-3-carboxymuconate 6-semialdehyde [RHEA:17953]

Sub-pathway: quinolinate from iminoaspartate
Step 1 of 1: quinolinate synthase (EC 2.5.1.72). Genes: nadA (EQG68_10530, A0A4Q1KPW4)
  iminosuccinate + dihydroxyacetone phosphate = quinolinate + phosphate + 2 H2O + H(+) [RHEA:25888]

Sub-pathway: nicotinate D-ribonucleotide from quinolinate
Step 1 of 1: nicotinate-nucleotide diphosphorylase (carboxylating) (EC 2.4.2.19). Genes: nadC (EQG68_14360, A0A4Q1KID3)
  nicotinate beta-D-ribonucleotide + CO2 + diphosphate = quinolinate + 5-phospho-alpha-D-ribose 1-diphosphate + 2 H(+) [RHEA:12733]

Sub-pathway: deamido-NAD(+) from nicotinate D-ribonucleotide
Step 1 of 1: nicotinate-nucleotide adenylyltransferase (EC 2.7.7.18). Genes: nadD (EQG68_04510, A0A4V1N4V6)
  nicotinate beta-D-ribonucleotide + ATP + H(+) = deamido-NAD(+) + diphosphate [RHEA:22860]

Sub-pathway: NAD(+) from deamido-NAD(+) (ammonia route)
Step 1 of 1: NAD(+) synthase (EC 6.3.1.5). Genes: nadE (EQG68_12635, A0A4Q1KJD7)
  deamido-NAD(+) + NH4(+) + ATP = AMP + diphosphate + NAD(+) + H(+) [RHEA:21188]

Pathway: NAD(+) biosynthesis (cofactor biosynthesis) in Flavobacterium piscinae.
